AGORA2 Hafnia alvei BIDMC 31: Folate metabolism
Organism: Hafnia alvei BIDMC 31
24 reactions and 19 genes.
Reactions are grouped by the subsystem they have in other AGORA2 strains.

reaction | equation | compartment | EC | gene rule | PMID
4-amino-4-deoxychorismate synthase | chorismate + L-glutamine → 4-amino-4-deoxychorismate + L-glutamate | cytoplasm | 2.6.1.85 | g.209992.CDS.3420 or g.209992.CDS.1777 or g.209992.CDS.2844 | -
4-aminobenzoate synthase | 4-amino-4-deoxychorismate → 4-Aminobenzoate + H+ + Pyruvate | cytoplasm | 4.1.3.38 | g.209992.CDS.1069 | -
dihydropteroate synthase | 2-Amino-4-hydroxy-6-hydroxymethyl-7,8-dihydropteridine + 4-Aminobenzoate → Dihydropteroate + H2O | cytoplasm | 2.5.1.15 | g.209992.CDS.3367 | -
dihydrofolate synthase | ATP + Dihydropteroate + L-glutamate → ADP + 7,8-Dihydrofolate + H+ + phosphate | cytoplasm | 6.3.2.12 | g.209992.CDS.2065 and g.209992.CDS.2065 | -
dihydrofolate reductase | 7,8-Dihydrofolate + NADP+ ⇌ Folate + NADPH | cytoplasm | 1.5.1.3 | g.209992.CDS.1249 or g.209992.CDS.418 | -
Dihydrofolate Reductase | 7,8-Dihydrofolate + H+ + NADPH ⇌ NADP+ + 5,6,7,8-Tetrahydrofolate | cytoplasm | 1.5.1.3 | g.209992.CDS.1249 or g.209992.CDS.418 | -
TetrahydrofolateL-glutamate gamma-ligase (ADP-forming) | ATP + L-glutamate + 5,6,7,8-Tetrahydrofolate → ADP + H+ + phosphate + Tetrahydrofolyl-[Glu](2) | cytoplasm | 6.3.2.17 | g.209992.CDS.2065 and g.209992.CDS.2065 | -
Glutamate formiminotransferase (EC 2.1.2.5) @ Glutamate formyltransferase | 5-Formiminotetrahydrofolate + L-glutamate ⇌ N-Formimidoyl-L-glutamate + H+ + 5,6,7,8-Tetrahydrofolate | cytoplasm | 2.1.2.5 | g.209992.CDS.3143 | -
Glycine Cleavage System | Glycine + NAD+ + 5,6,7,8-Tetrahydrofolate → CO2 + 5,10-Methylenetetrahydrofolate + NADH + Ammonium | cytoplasm | 2.1.2.10 | g.209992.CDS.2272 | -
methylenetetrahydrofolate reductase NADPH2 | 5-Methyltetrahydrofolate + NADP+ ⇌ 2 H+ + 5,10-Methylenetetrahydrofolate + NADPH | cytoplasm | 1.5.1.20 | g.209992.CDS.4196 | -
Methylenetetrahydrofolate Dehydrogenase (NADP) | 5,10-Methylenetetrahydrofolate + NADP+ ⇌ 5,10-Methenyltetrahydrofolate + NADPH | cytoplasm | 1.5.1.5 | g.209992.CDS.613 and g.209992.CDS.613 | -
aminomethyltransferase | 5-formyltetrahydrofolate(2-) + H+ ⇌ H2O + 5,10-Methenyltetrahydrofolate | cytoplasm | - | g.209992.CDS.2272 | -
Methenyltetrahydrofolate Cyclohydrolase | H2O + 5,10-Methenyltetrahydrofolate ⇌ 10-Formyltetrahydrofolate + H+ | cytoplasm | 3.5.4.9 | g.209992.CDS.613 and g.209992.CDS.613 | -
Folylpolyglutamate Synthetase (10Fthf) | 10-Formyltetrahydrofolate + ATP + 4 L-glutamate → 10-formyltetrahydrofolate-[Glu](5) + ADP + 3 H2O + H+ + phosphate | cytoplasm | 6.3.2.17 | g.209992.CDS.2065 and g.209992.CDS.2065 | -
formyltetrahydrofolate deformylase | 10-Formyltetrahydrofolate + H2O → Formate + H+ + 5,6,7,8-Tetrahydrofolate | cytoplasm | 3.5.1.10 | g.209992.CDS.2233 | -
dihydropteroate synthase | 2-Amino-4-hydroxy-6-hydroxymethyl-7,8-dihydropteridine diphosphate + 4-Aminobenzoate → Dihydropteroate + Diphosphate | cytoplasm | 2.5.1.15 | g.209992.CDS.3367 | -
alkaline phosphatase (Dihydroneopterin) | 7,8-dihydroneopterin 3-triphosphate(4-) + 3 H2O → Dihydroneopterin + 2 H+ + 3 phosphate | cytoplasm | 3.1.3.1 | g.209992.CDS.692 | -
dihydroneopterin aldolase | Dihydroneopterin → 2-Amino-4-hydroxy-6-hydroxymethyl-7,8-dihydropteridine + glycolaldehyde | cytoplasm | 4.1.2.25 | g.209992.CDS.3198 | -
2-amino-4-hydroxy-6-hydroxymethyldihydropteridine diphosphokinase | 2-Amino-4-hydroxy-6-hydroxymethyl-7,8-dihydropteridine + ATP → 2-Amino-4-hydroxy-6-hydroxymethyl-7,8-dihydropteridine diphosphate + AMP + H+ | cytoplasm | 2.7.6.3 | g.209992.CDS.245 | -
5-Formethyltetrahydrofolate Cyclo-Ligase | 5-formyltetrahydrofolate(2-) + ATP → ADP + 5,10-Methenyltetrahydrofolate + phosphate | cytoplasm | 6.3.3.2 | g.209992.CDS.3884 | -
GTP 7, 8-8, 9-Dihydrolase | GTP + H2O → Formamidopyrimidine nucleoside triphosphate | cytoplasm | 3.5.4.16 | g.209992.CDS.2793 or g.209992.CDS.2321 | -
Formamidopyrimidine Nucleoside Triphosphate 7, 8-8, 9-Dihydrolase | Formamidopyrimidine nucleoside triphosphate + H2O → 2,5-Diaminopyrimidine nucleoside triphosphate + Formate + H+ | cytoplasm | 3.5.4.16 | g.209992.CDS.2793 or g.209992.CDS.2321 | -
GTP 7, 8-8, 9-Dihydrolase | 2,5-Diaminopyrimidine nucleoside triphosphate → 2,5-Diamino-6-(5-triphosphoryl-3,4-trihydroxy-2-oxopentyl)- amino-4-oxopyrimidine | cytoplasm | 3.5.4.16 | g.209992.CDS.2793 or g.209992.CDS.2321 | -
2-Amino-4-Hydroxy-6- (Erythro-1, 2, 3-Trihydroxypropyl) Dihydropteridine Triphosphate 7, 8-8, 9-Dihydrolase | 7,8-dihydroneopterin 3-triphosphate(4-) + H2O → 2,5-Diamino-6-(5-triphosphoryl-3,4-trihydroxy-2-oxopentyl)- amino-4-oxopyrimidine | cytoplasm | 3.5.4.16 | g.209992.CDS.2793 or g.209992.CDS.2321 | -